Organism: Nitratireductor basaltis. Proteins placed by automatic annotation (unreviewed entries).

Sub-pathway: acetoacetate and fumarate from L-phenylalanine
Step 4 of 6: homogentisate 1,2-dioxygenase (EC 1.13.11.5). Genes: hmgA (EL18_01962, A0A084UD85)
  homogentisate + O2 = 4-maleylacetoacetate + H(+) [RHEA:15449]

Pathway: L-phenylalanine degradation (amino-acid degradation) in Nitratireductor basaltis.
